Organism: Mycolicibacterium tusciae. Proteins placed by automatic annotation (unreviewed entries).

Sub-pathway: protein N(6)-(lipoyl)lysine from octanoyl-[acyl-carrier-protein]
Step 1 of 2: lipoyl(octanoyl) transferase (EC 2.3.1.181). Genes: lipB (BST47_10365, A0A1X0JVF8)
  octanoyl-[ACP] + L-lysyl-[protein] = N(6)-octanoyl-L-lysyl-[protein] + holo-[ACP] + H(+) [RHEA:17665]
Step 2 of 2: lipoyl synthase (EC 2.8.1.8). Genes: lipA (BST47_28435, A0A1X0JEG5), lipA (BST47_10360, A0A1X0JUH5)
  [[Fe-S] cluster scaffold protein carrying a second [4Fe-4S](2+) cluster] + N(6)-octanoyl-L-lysyl-[protein] + 2 oxidized [2Fe-2S]-[ferredoxin] + 2 S-adenosyl-L-methionine + 4 H(+) = [[Fe-S] cluster scaffold protein] + N(6)-[(R)-dihydrolipoyl]-L-lysyl-[protein] + 4 Fe(3+) + 2 hydrogen sulfide + 2 5'-deoxyadenosine + 2 L-methionine + 2 reduced [2Fe-2S]-[ferredoxin] [RHEA:16585]

Pathway: protein lipoylation via endogenous pathway (protein modification) in Mycolicibacterium tusciae.
